A KEGG organism pathway
Organism: Candidatus Electrothrix communis (Prokaryotes > Bacteria > Thermodesulfobacteriota > Electrothrix)
The steps and any description are KEGG's general ones. This genome's genes are matched to them by orthology.

[Reaction sequence 1]
Step 1: UMP <=> UDP. ATP + UMP <=> ADP + UDP (R00158, EC 2.7.4.22). Catalysed by uridylate kinase: pyrH (QTN59_10990).
Step 2: UDP <=> UTP. ATP + UDP <=> ADP + UTP (R00156, EC 2.7.4.6). Catalysed by nucleoside-diphosphate kinase: ndk (QTN59_11375).
Step 3: UTP => CTP. ATP + UTP + Ammonia <=> ADP + Orthophosphate + CTP (R00571, EC 6.3.4.2). Catalysed by CTP synthase: QTN59_14540. Alternatively: ATP + UTP + L-Glutamine + H2O <=> ADP + Orthophosphate + CTP + L-Glutamate (R00573, EC 6.3.4.2). Catalysed by CTP synthase: QTN59_14540.
Step 4: CTP <=> CDP. ATP + CDP <=> ADP + CTP (R00570, EC 2.7.4.6). Catalysed by nucleoside-diphosphate kinase: ndk.

[Reaction sequence 2]
Step 1: L-Glutamine => Carbamoyl phosphate. 2 ATP + L-Glutamine + HCO3- + H2O <=> 2 ADP + Orthophosphate + L-Glutamate + Carbamoyl phosphate (R00575, EC 6.3.5.5). Catalysed by carbamoyl-phosphate synthase large subunit: carB (QTN59_05815); carbamoyl-phosphate synthase small subunit: carA (QTN59_05820).
Step 2: Carbamoyl phosphate => N-Carbamoyl-L-aspartate. Carbamoyl phosphate + L-Aspartate <=> Orthophosphate + N-Carbamoyl-L-aspartate (R01397, EC 2.1.3.2). Catalysed by aspartate carbamoyltransferase catalytic subunit: QTN59_18900.
Step 3: N-Carbamoyl-L-aspartate <=> (S)-Dihydroorotate. (S)-Dihydroorotate + H2O <=> N-Carbamoyl-L-aspartate (R01993, EC 3.5.2.3). Catalysed by dihydroorotase: QTN59_18895.
Step 4: (S)-Dihydroorotate <=> Orotate. (S)-Dihydroorotate + NAD+ <=> Orotate + H+ + NADH (R01869, EC 1.3.1.14). Catalysed by dihydroorotate dehydrogenase electron transfer subunit: QTN59_17525; dihydroorotate dehydrogenase (NAD+) catalytic subunit: QTN59_17530.
Step 5: Orotate + 5-Phospho-alpha-D-ribose 1-diphosphate <=> Orotidine 5'-phosphate. Orotidine 5'-phosphate + Diphosphate <=> Orotate + 5-Phospho-alpha-D-ribose 1-diphosphate (R01870, EC 2.4.2.10). Catalysed by orotate phosphoribosyltransferase: pyrE (QTN59_04920).
Step 6: Orotidine 5'-phosphate => UMP. Orotidine 5'-phosphate <=> UMP + CO2 (R00965, EC 4.1.1.23). Catalysed by orotidine-5'-phosphate decarboxylase: pyrF (QTN59_08305).

[Reaction sequence 3]
Step 1: UDP => dUDP. dUDP + Thioredoxin disulfide + H2O <=> Thioredoxin + UDP (R02018, EC 1.17.4.1). Catalysed by ribonucleoside-diphosphate reductase alpha chain: QTN59_14385.
Step 2: dUDP <=> dUTP. ATP + dUDP <=> ADP + dUTP (R02331, EC 2.7.4.6). Catalysed by nucleoside-diphosphate kinase: ndk.
Step 3: dUTP => dUMP. dUTP + H2O <=> dUMP + Diphosphate (R02100, EC 3.6.1.23). Catalysed by dUTP diphosphatase: dut (QTN59_20485).
Step 4: dUMP => dTMP. 5,10-Methylenetetrahydrofolate + dUMP + NADPH + H+ <=> Tetrahydrofolate + dTMP + NADP+ (R06613, EC 2.1.1.148). Catalysed by thymidylate synthase (FAD): QTN59_18685.
Step 5: dTMP => dTDP. ATP + dTMP <=> ADP + dTDP (R02094, EC 2.7.4.9). Catalysed by dTMP kinase: tmk (QTN59_10645).
Step 6: dTDP <=> dTTP. ATP + dTDP <=> ADP + dTTP (R02093, EC 2.7.4.6). Catalysed by nucleoside-diphosphate kinase: ndk.

[Reaction sequence 4]
Step 1: ADP => dADP. dADP + Thioredoxin disulfide + H2O <=> Thioredoxin + ADP (R02017, EC 1.17.4.1). Catalysed by ribonucleoside-diphosphate reductase alpha chain: QTN59_14385.
Step 2: dADP => dATP. ATP + dADP <=> ADP + dATP (R01137, EC 2.7.4.6). Catalysed by nucleoside-diphosphate kinase: ndk.
Step 3: New starting compound: GDP => dGDP. dGDP + Thioredoxin disulfide + H2O <=> GDP + Thioredoxin (R02019, EC 1.17.4.1). Catalysed by ribonucleoside-diphosphate reductase alpha chain: QTN59_14385.
Step 4: dGDP => dGTP. ATP + dGDP <=> ADP + dGTP (R01857, EC 2.7.4.6). Catalysed by nucleoside-diphosphate kinase: ndk.
Step 5: New starting compound: CDP => dCDP. dCDP + Thioredoxin disulfide + H2O <=> Thioredoxin + CDP (R02024, EC 1.17.4.1). Catalysed by ribonucleoside-diphosphate reductase alpha chain: QTN59_14385.
Step 6: dCDP <=> dCTP. ATP + dCDP <=> ADP + dCTP (R02326, EC 2.7.4.6). Catalysed by nucleoside-diphosphate kinase: ndk.
Step 7: New starting compound: UDP => dUDP. Reaction R02018 (QTN59_14385), as in step 1 of reaction sequence 3.
Step 8: dUDP <=> dUTP. Reaction R02331 (ndk), as in step 2 of reaction sequence 3.

[Further reactions]
* Uracil => UMP. UMP + Diphosphate <=> Uracil + 5-Phospho-alpha-D-ribose 1-diphosphate (R00966, EC 2.4.2.9). Catalysed by pyrimidine operon attenuation protein / uracil phosphoribosyltransferase: pyrR (QTN59_14605).
* Uridine => UMP. ATP + Uridine <=> ADP + UMP (R00964, EC 2.7.1.48). Catalysed by uridine kinase: QTN59_09060.
* Uridine => UMP. UTP + Uridine <=> UDP + UMP (R00967). Catalysed by uridine kinase: QTN59_09060.
* Uridine => UMP. GTP + Uridine <=> GDP + UMP (R00968, EC 2.7.1.48). Catalysed by uridine kinase: QTN59_09060.
* Uridine => UMP. ITP + Uridine <=> IDP + UMP (R00970). Catalysed by uridine kinase: QTN59_09060.
* Uridine <=> Uracil. Uridine + Orthophosphate <=> Uracil + alpha-D-Ribose 1-phosphate (R01876, EC 2.4.2.2). Catalysed by purine/pyrimidine-nucleoside phosphorylase: QTN59_00735.
* Uridine => UMP. dGTP + Uridine <=> dGDP + UMP (R01880). Catalysed by uridine kinase: QTN59_09060.
* Uridine => UMP. dTTP + Uridine <=> dTDP + UMP (R02097). Catalysed by uridine kinase: QTN59_09060.
* Uridine => UMP. dCTP + Uridine <=> dCDP + UMP (R02327). Catalysed by uridine kinase: QTN59_09060.
* Uridine => UMP. dUTP + Uridine <=> dUDP + UMP (R02332). Catalysed by uridine kinase: QTN59_09060.
* dUMP => dUDP. ATP + dUMP <=> ADP + dUDP (R02098, EC 2.7.4.9). Catalysed by dTMP kinase: tmk.
* Thymidine <=> Thymine + 2-Deoxy-D-ribose 1-phosphate. Thymidine + Orthophosphate <=> Thymine + 2-Deoxy-D-ribose 1-phosphate (R01570, EC 2.4.2.2). Catalysed by purine/pyrimidine-nucleoside phosphorylase: QTN59_00735.
* dTTP => dTMP. dTTP + H2O <=> dTMP + Diphosphate (R11323, EC 3.6.1.-). Catalysed by nucleoside triphosphate pyrophosphatase: QTN59_19935.
* UTP => UMP. UTP + H2O <=> UMP + Diphosphate (R00662, EC 3.6.1.-). Catalysed by nucleoside triphosphate pyrophosphatase: QTN59_19935.
* CTP => CMP. CTP + H2O <=> CMP + Diphosphate (R00515, EC 3.6.1.-). Catalysed by nucleoside triphosphate pyrophosphatase: QTN59_19935.
* Cytosine <=> Cytidine. Cytidine + Orthophosphate <=> Cytosine + alpha-D-Ribose 1-phosphate (R02296, EC 2.4.2.2). Catalysed by purine/pyrimidine-nucleoside phosphorylase: QTN59_00735.
* Cytidine => CMP. ATP + Cytidine <=> ADP + CMP (R00513, EC 2.7.1.48). Catalysed by uridine kinase: QTN59_09060.
* Cytidine => CMP. UTP + Cytidine <=> UDP + CMP (R00516). Catalysed by uridine kinase: QTN59_09060.
* CMP <=> CDP. ATP + CMP <=> ADP + CDP (R00512, EC 2.7.4.25). Catalysed by CMP/dCMP kinase: cmk (QTN59_17135).
* dCTP => dCMP. dCTP + H2O <=> dCMP + Diphosphate (R01668, EC 3.6.1.12). Catalysed by dCTP diphosphatase: QTN59_17885.
* dCMP => dUMP. dCMP + H2O <=> dUMP + Ammonia (R01663, EC 3.5.4.12). Catalysed by dCMP deaminase: QTN59_07850.
* dCMP <=> dCDP. ATP + dCMP <=> ADP + dCDP (R01665, EC 2.7.4.25). Catalysed by CMP/dCMP kinase: cmk.
* 2'-Deoxy-5-hydroxymethylcytidine-5'-diphosphate => 2'-Deoxy-5-hydroxymethylcytidine-5'-triphosphate. 2'-Deoxy-5-hydroxymethylcytidine-5'-diphosphate + ATP <=> 2'-Deoxy-5-hydroxymethylcytidine-5'-triphosphate + ADP (R00139, EC 2.7.4.6). Catalysed by nucleoside-diphosphate kinase: ndk.
* dCTP => dUTP. dCTP + H2O <=> dUTP + Ammonia (R02325, EC 3.5.4.13). Catalysed by dCTP deaminase: dcd (QTN59_11420).
* Cytidine => CMP. GTP + Cytidine <=> GDP + CMP (R00517, EC 2.7.1.48). Catalysed by uridine kinase: QTN59_09060.
* Cytidine => CMP. dATP + Cytidine <=> dADP + CMP (R01548). Catalysed by uridine kinase: QTN59_09060.
* Cytidine => CMP. dGTP + Cytidine <=> dGDP + CMP (R02091). Catalysed by uridine kinase: QTN59_09060.
* Cytidine => CMP. dCTP + Cytidine <=> dCDP + CMP (R02371). Catalysed by uridine kinase: QTN59_09060.
* Cytidine => CMP. dUTP + Cytidine <=> dUDP + CMP (R02372). Catalysed by uridine kinase: QTN59_09060.

This pathway is Pyrimidine metabolism - Candidatus Electrothrix communis.
KEGG pathway ecom00240
Class: Metabolism > Nucleotide metabolism

[Modules complete in this genome]
* Pyrimidine ribonucleotide biosynthesis, UMP => UDP/UTP,CDP/CTP (M00052)
